MapMan bin: Cell wall organisation > cutin and suberin
Species: Zostera marina
Database: MapMan bin assignment (PLAZA 5.0)
Identifier: 21.9
Parent bin: Cell wall organisation
Child terms with annotated genes: Cell wall organisation > cutin and suberin > cuticular lipid formation (28); Cell wall organisation > cutin and suberin > alkyl-hydrocinnamate biosynthesis (2); Cell wall organisation > cutin and suberin > biosynthesis regulation (1); Cell wall organisation > cutin and suberin > export (4); Cell wall organisation > cutin and suberin > cutin polyester biosynthesis (5)

Cell wall organisation > cutin and suberin > cuticular lipid formation (28):
- Zosma01g01590
- Zosma01g02290
- Zosma01g25460
- Zosma01g32720
- Zosma01g38420
- Zosma01g40870
- Zosma02g00290
- Zosma02g00300
- Zosma02g07160
- Zosma02g09630
- Zosma02g24260
- Zosma03g05150
- Zosma03g16090
- Zosma03g20600
- Zosma03g26160
- Zosma03g26730
- Zosma04g01780
- Zosma04g17240
- Zosma04g17260
- Zosma04g24330
- Zosma05g00870
- Zosma05g06850
- Zosma05g12040
- Zosma05g12060
- Zosma05g26400
- Zosma05g31310
- Zosma05g33290
- Zosma05g34150

Cell wall organisation > cutin and suberin > alkyl-hydrocinnamate biosynthesis (2):
- Zosma02g03750
- Zosma05g09600

Cell wall organisation > cutin and suberin > biosynthesis regulation (1):
Zosma05g28660

Cell wall organisation > cutin and suberin > export (4):
- Zosma03g18190
- Zosma03g24640
- Zosma04g07150
- Zosma05g24010

Cell wall organisation > cutin and suberin > cutin polyester biosynthesis (5):
- Zosma03g27500
- Zosma01g34740
- Zosma01g26270
- Zosma03g24600
- Zosma03g16590
